UMP biosynthesis via de novo pathway in Sellimonas intestinalis

Class: Pyrimidine metabolism. Proteins placed by automatic annotation (unreviewed entries).

Sub-pathway: (S)-dihydroorotate from bicarbonate
Step 1 of 3: carbamoyl-phosphate synthase (glutamine-hydrolyzing) (EC 6.3.5.5); glutaminase (EC 3.5.1.2). Genes: carA (DW016_01345, A0A3E3K5Q3)
  hydrogencarbonate + L-glutamine + 2 ATP + H2O = carbamoyl phosphate + L-glutamate + 2 ADP + phosphate + 2 H(+) [RHEA:18633]
  L-glutamine + H2O = L-glutamate + NH4(+) [RHEA:15889]
Step 1 of 3: carbamoyl-phosphate synthase (glutamine-hydrolyzing) (EC 6.3.5.5); carbamoyl-phosphate synthase (ammonia) (EC 6.3.4.16). Genes: carB (DW016_01350, A0A3E3K5J2)
  hydrogencarbonate + L-glutamine + 2 ATP + H2O = carbamoyl phosphate + L-glutamate + 2 ADP + phosphate + 2 H(+) [RHEA:18633]
  hydrogencarbonate + NH4(+) + 2 ATP = carbamoyl phosphate + 2 ADP + phosphate + 2 H(+) [RHEA:18029]
Step 2 of 3: aspartate carbamoyltransferase (EC 2.1.3.2). Genes: pyrB (DW016_00560, A0A3E3K5F7)
  carbamoyl phosphate + L-aspartate = N-carbamoyl-L-aspartate + phosphate + H(+) [RHEA:20013]
Step 3 of 3: dihydroorotase (EC 3.5.2.3). Genes: pyrC (DW016_14445, A0A3E3JYS4)
  (S)-dihydroorotate + H2O = N-carbamoyl-L-aspartate + H(+) [RHEA:24296]

Sub-pathway: orotate from (S)-dihydroorotate (NAD(+) route)
Step 1 of 1: dihydroorotate dehydrogenase (NAD(+)) (EC 1.3.1.14). Genes: pyrD (DW016_14460, A0A3E3JZ60)
  (S)-dihydroorotate + NAD(+) = orotate + NADH + H(+) [RHEA:13513]
  (S)-dihydroorotate + A = orotate + AH2 [RHEA:18073]

Sub-pathway: UMP from orotate
Step 1 of 2: orotate phosphoribosyltransferase (EC 2.4.2.10). Genes: pyrE (DW016_14485, A0A3E3JYQ6)
  orotidine 5'-phosphate + diphosphate = orotate + 5-phospho-alpha-D-ribose 1-diphosphate [RHEA:10380]
Step 2 of 2: orotidine-5'-phosphate decarboxylase (EC 4.1.1.23). Genes: pyrF (DW016_14450, A0A3E3JYZ7)
  orotidine 5'-phosphate + H(+) = UMP + CO2 [RHEA:11596]

Not placed at a step:
Other members. Genes: pyrK (DW016_14455, A0A3E3JYS6)
